GDP-L-fucose biosynthesis via de novo pathway in Geotalea uraniireducens Rf4

Class: Nucleotide-sugar biosynthesis. Proteins placed by automatic annotation (unreviewed entries).

Sub-pathway: GDP-L-fucose from GDP-alpha-D-mannose
Step 2 of 2: GDP-L-fucose synthase (EC 1.1.1.271). Genes: fcl (Gura_3209, A5G6F2)
  GDP-beta-L-fucose + NADP(+) = GDP-4-dehydro-alpha-D-rhamnose + NADPH + H(+) [RHEA:18885]
